Organism: Clostridium tagluense. Proteins placed by automatic annotation (unreviewed entries).

Member: glycerol-3-phosphate dehydrogenase [NAD(P)(+)] (EC 1.1.1.94); glycerol-3-phosphate dehydrogenase (NAD(+)) (EC 1.1.1.8). Genes: gpsA (Ctaglu_43320, A0A401UT25)
  sn-glycerol 3-phosphate + NAD(+) = dihydroxyacetone phosphate + NADH + H(+) [RHEA:11092]
  sn-glycerol 3-phosphate + NADP(+) = dihydroxyacetone phosphate + NADPH + H(+) [RHEA:11096]

Pathway: glycerophospholipid metabolism (membrane lipid metabolism) in Clostridium tagluense.
